Regulon: Medtr1g023170 targets (part 2 of 2)
Species: Medicago truncatula
Database: PlantRegMap
Method: promoter scan with the factor's binding motif, no further support

Genes with the motif in their promoter, continued:
Medtr4g064350 Medtr4g064360 Medtr4g064560 Medtr4g064780 Medtr4g064917 Medtr4g065003 Medtr4g065063 Medtr4g065080 Medtr4g065850 Medtr4g066080 Medtr4g066180 Medtr4g067180 Medtr4g068220 Medtr4g068370 Medtr4g068930 Medtr4g069410 Medtr4g070200 Medtr4g070490 Medtr4g070930 Medtr4g071143 Medtr4g071220 Medtr4g071890 Medtr4g072070 Medtr4g072210 Medtr4g072350
Medtr4g072360 Medtr4g072410 Medtr4g072790 Medtr4g073510 Medtr4g074350 Medtr4g074470 Medtr4g074670 Medtr4g074870 Medtr4g074970 Medtr4g075050 Medtr4g075110 Medtr4g075380 Medtr4g076050 Medtr4g077250 Medtr4g077290 Medtr4g077300 Medtr4g077470 Medtr4g077550 Medtr4g077773 Medtr4g077800 Medtr4g078110 Medtr4g078140 Medtr4g078250 Medtr4g078505 Medtr4g078690
Medtr4g079180 Medtr4g079220 Medtr4g079270 Medtr4g079330 Medtr4g079600 Medtr4g079980 Medtr4g080895 Medtr4g081310 Medtr4g081600 Medtr4g082140 Medtr4g082300 Medtr4g082470 Medtr4g082810 Medtr4g082817 Medtr4g083630 Medtr4g083910 Medtr4g084520 Medtr4g084870 Medtr4g086160 Medtr4g086230 Medtr4g086410 Medtr4g086480 Medtr4g086730 Medtr4g086760 Medtr4g087350
Medtr4g087380 Medtr4g087440 Medtr4g087680 Medtr4g087935 Medtr4g087955 Medtr4g088010 Medtr4g088035 Medtr4g088065 Medtr4g088135 Medtr4g088170 Medtr4g088180 Medtr4g088200 Medtr4g088480 Medtr4g088485 Medtr4g088570 Medtr4g088660 Medtr4g088675 Medtr4g088680 Medtr4g088875 Medtr4g088920 Medtr4g089065 Medtr4g090600 Medtr4g090990 Medtr4g091280 Medtr4g091570
Medtr4g091950 Medtr4g092020 Medtr4g092565 Medtr4g092570 Medtr4g092770 Medtr4g093140 Medtr4g093240 Medtr4g093560 Medtr4g093740 Medtr4g093790 Medtr4g094315 Medtr4g094385 Medtr4g094438 Medtr4g094500 Medtr4g094512 Medtr4g094522 Medtr4g094528 Medtr4g094562 Medtr4g094595 Medtr4g094602 Medtr4g094615 Medtr4g094688 Medtr4g094690 Medtr4g094895 Medtr4g095018
Medtr4g095020 Medtr4g097170 Medtr4g097240 Medtr4g097690 Medtr4g097730 Medtr4g098610 Medtr4g098910 Medtr4g098990 Medtr4g099150 Medtr4g099160 Medtr4g100740 Medtr4g101300 Medtr4g101440 Medtr4g101870 Medtr4g102360 Medtr4g103580 Medtr4g103760 Medtr4g103785 Medtr4g104230 Medtr4g104360 Medtr4g104860 Medtr4g104870 Medtr4g105070 Medtr4g105460 Medtr4g105770
Medtr4g106410 Medtr4g106460 Medtr4g106750 Medtr4g106950 Medtr4g107090 Medtr4g107110 Medtr4g107360 Medtr4g107390 Medtr4g107730 Medtr4g107790 Medtr4g107900 Medtr4g107930 Medtr4g107950 Medtr4g108000 Medtr4g108010 Medtr4g108030 Medtr4g108040 Medtr4g108310 Medtr4g108660 Medtr4g108710 Medtr4g109560 Medtr4g109570 Medtr4g110030 Medtr4g110090 Medtr4g112080
Medtr4g113860 Medtr4g114720 Medtr4g114810 Medtr4g114830 Medtr4g114920 Medtr4g115020 Medtr4g115050 Medtr4g115070 Medtr4g115090 Medtr4g115210 Medtr4g116273 Medtr4g116570 Medtr4g116610 Medtr4g116620 Medtr4g116860 Medtr4g117030 Medtr4g117220 Medtr4g117230 Medtr4g117620 Medtr4g117670 Medtr4g117750 Medtr4g118470 Medtr4g118630 Medtr4g119060 Medtr4g119160
Medtr4g119190 Medtr4g119195 Medtr4g119270 Medtr4g119510 Medtr4g119570 Medtr4g119630 Medtr4g119680 Medtr4g119850 Medtr4g120220 Medtr4g120350 Medtr4g120810 Medtr4g120840 Medtr4g121060 Medtr4g121540 Medtr4g121550 Medtr4g121590 Medtr4g121940 Medtr4g122240 Medtr4g122690 Medtr4g123440 Medtr4g123587 Medtr4g123670 Medtr4g123950 Medtr4g123955 Medtr4g124020
Medtr4g124450 Medtr4g125320 Medtr4g125400 Medtr4g125570 Medtr4g125630 Medtr4g125740 Medtr4g125960 Medtr4g126070 Medtr4g126140 Medtr4g126200 Medtr4g126280 Medtr4g126310 Medtr4g127430 Medtr4g127580 Medtr4g127803 Medtr4g127970 Medtr4g128005 Medtr4g128320 Medtr4g128490 Medtr4g128580 Medtr4g128590 Medtr4g128620 Medtr4g129065 Medtr4g129200 Medtr4g129335
Medtr4g129370 Medtr4g129670 Medtr4g129940 Medtr4g130190 Medtr4g130330 Medtr4g130590 Medtr4g130630 Medtr4g130650 Medtr4g130690 Medtr4g130860 Medtr4g131060 Medtr4g131110 Medtr4g131220 Medtr4g131660 Medtr4g132140 Medtr4g132185 Medtr4g132340 Medtr4g132367 Medtr4g132890 Medtr4g132963 Medtr4g133540 Medtr4g133780 Medtr4g134090 Medtr4g134260 Medtr4g134730
Medtr4g134790 Medtr4g415340 Medtr4g435288 Medtr4g485560 Medtr4g485640 Medtr5g004720 Medtr5g004970 Medtr5g005170 Medtr5g005320 Medtr5g005470 Medtr5g005890 Medtr5g006530 Medtr5g006640 Medtr5g006660 Medtr5g006720 Medtr5g006750 Medtr5g006960 Medtr5g006975 Medtr5g007090 Medtr5g007240 Medtr5g007610 Medtr5g007705 Medtr5g008220 Medtr5g008680 Medtr5g009360
Medtr5g009490 Medtr5g009535 Medtr5g009570 Medtr5g009590 Medtr5g010130 Medtr5g010380 Medtr5g010470 Medtr5g010540 Medtr5g010630 Medtr5g011110 Medtr5g011120 Medtr5g011170 Medtr5g011180 Medtr5g011270 Medtr5g011350 Medtr5g011420 Medtr5g011660 Medtr5g011820 Medtr5g012130 Medtr5g012860 Medtr5g013050 Medtr5g013520 Medtr5g013650 Medtr5g013660 Medtr5g013810
Medtr5g014000 Medtr5g014290 Medtr5g014390 Medtr5g014550 Medtr5g015340 Medtr5g015710 Medtr5g016000 Medtr5g016110 Medtr5g016300 Medtr5g016530 Medtr5g016600 Medtr5g016800 Medtr5g017140 Medtr5g017490 Medtr5g017970 Medtr5g018010 Medtr5g018260 Medtr5g018580 Medtr5g018790 Medtr5g019105 Medtr5g019420 Medtr5g019640 Medtr5g019780 Medtr5g019860 Medtr5g019920
Medtr5g020170 Medtr5g020310 Medtr5g020680 Medtr5g020840 Medtr5g021520 Medtr5g021560 Medtr5g021680 Medtr5g021750 Medtr5g022110 Medtr5g022130 Medtr5g022460 Medtr5g022650 Medtr5g022710 Medtr5g022720 Medtr5g022795 Medtr5g023055 Medtr5g023570 Medtr5g023580 Medtr5g023640 Medtr5g023750 Medtr5g023870 Medtr5g023880 Medtr5g023900 Medtr5g024120 Medtr5g024590
Medtr5g025390 Medtr5g025810 Medtr5g025860 Medtr5g025875 Medtr5g026150 Medtr5g026200 Medtr5g026205 Medtr5g026390 Medtr5g026670 Medtr5g026780 Medtr5g027030 Medtr5g027050 Medtr5g027085 Medtr5g027570 Medtr5g028010 Medtr5g029090 Medtr5g029315 Medtr5g029480 Medtr5g029690 Medtr5g030180 Medtr5g030490 Medtr5g030530 Medtr5g032210 Medtr5g032340 Medtr5g032360
Medtr5g032510 Medtr5g032845 Medtr5g032920 Medtr5g032930 Medtr5g033140 Medtr5g033210 Medtr5g033390 Medtr5g033960 Medtr5g034210 Medtr5g034230 Medtr5g034270 Medtr5g035060 Medtr5g035190 Medtr5g035210 Medtr5g035370 Medtr5g035810 Medtr5g036050 Medtr5g036093 Medtr5g036330 Medtr5g036420 Medtr5g036550 Medtr5g036950 Medtr5g037070 Medtr5g037180 Medtr5g037790
Medtr5g038110 Medtr5g038480 Medtr5g038855 Medtr5g038970 Medtr5g039490 Medtr5g039660 Medtr5g039750 Medtr5g039800 Medtr5g039960 Medtr5g040130 Medtr5g040850 Medtr5g041220 Medtr5g041305 Medtr5g041580 Medtr5g041755 Medtr5g042260 Medtr5g042545 Medtr5g042560 Medtr5g043320 Medtr5g043705 Medtr5g043750 Medtr5g043900 Medtr5g044170 Medtr5g044610 Medtr5g044660
Medtr5g045200 Medtr5g045350 Medtr5g045510 Medtr5g045520 Medtr5g045680 Medtr5g045700 Medtr5g045720 Medtr5g045890 Medtr5g046260 Medtr5g046280 Medtr5g046590 Medtr5g047720 Medtr5g047910 Medtr5g048050 Medtr5g048290 Medtr5g048600 Medtr5g048680 Medtr5g048690 Medtr5g048840 Medtr5g048870 Medtr5g049140 Medtr5g049650 Medtr5g049880 Medtr5g053460 Medtr5g053610
Medtr5g053880 Medtr5g053930 Medtr5g053935 Medtr5g054740 Medtr5g054790 Medtr5g054800 Medtr5g055420 Medtr5g055880 Medtr5g056670 Medtr5g057080 Medtr5g057335 Medtr5g057670 Medtr5g059280 Medtr5g059410 Medtr5g059810 Medtr5g060750 Medtr5g062430 Medtr5g062660 Medtr5g063315 Medtr5g063750 Medtr5g064030 Medtr5g064330 Medtr5g064790 Medtr5g065200 Medtr5g065843
Medtr5g066250 Medtr5g066280 Medtr5g066290 Medtr5g066640 Medtr5g068115 Medtr5g068540 Medtr5g068550 Medtr5g068650 Medtr5g068680 Medtr5g069070 Medtr5g069130 Medtr5g069140 Medtr5g069360 Medtr5g069670 Medtr5g070320 Medtr5g070960 Medtr5g071380 Medtr5g071720 Medtr5g072320 Medtr5g072560 Medtr5g072600 Medtr5g072730 Medtr5g072735 Medtr5g073000 Medtr5g073165
Medtr5g073460 Medtr5g074170 Medtr5g074180 Medtr5g074380 Medtr5g074570 Medtr5g074640 Medtr5g074680 Medtr5g075240 Medtr5g075260 Medtr5g075360 Medtr5g075760 Medtr5g076680 Medtr5g076760 Medtr5g077340 Medtr5g077490 Medtr5g077540 Medtr5g077580 Medtr5g077960 Medtr5g078100 Medtr5g078110 Medtr5g078400 Medtr5g078460 Medtr5g078670 Medtr5g078835 Medtr5g079060
Medtr5g079130 Medtr5g079240 Medtr5g079590 Medtr5g079860 Medtr5g080020 Medtr5g080220 Medtr5g080545 Medtr5g080720 Medtr5g082610 Medtr5g082930 Medtr5g083050 Medtr5g083370 Medtr5g084070 Medtr5g084080 Medtr5g084370 Medtr5g085313 Medtr5g085370 Medtr5g086390 Medtr5g087730 Medtr5g088570 Medtr5g088930 Medtr5g089180 Medtr5g089190 Medtr5g089460 Medtr5g089530
Medtr5g089765 Medtr5g089835 Medtr5g089980 Medtr5g090030 Medtr5g090200 Medtr5g090340 Medtr5g090345 Medtr5g090950 Medtr5g091060 Medtr5g091135 Medtr5g091520 Medtr5g091645 Medtr5g091650 Medtr5g091880 Medtr5g092060 Medtr5g092070 Medtr5g092860 Medtr5g092960 Medtr5g093180 Medtr5g093660 Medtr5g093750 Medtr5g093890 Medtr5g094700 Medtr5g094990 Medtr5g095200
Medtr5g095580 Medtr5g095660 Medtr5g095780 Medtr5g095830 Medtr5g095835 Medtr5g095960 Medtr5g096050 Medtr5g096650 Medtr5g096660 Medtr5g097170 Medtr5g097270 Medtr5g097370 Medtr5g097610 Medtr5g097650 Medtr5g097870 Medtr5g098690 Medtr5g098820 Medtr5g099230 Medtr5g099240 Medtr5g430490 Medtr5g430510 Medtr5g460900 Medtr5g488200 Medtr6g003970 Medtr6g003980
Medtr6g004140 Medtr6g004160 Medtr6g004370 Medtr6g004480 Medtr6g004740 Medtr6g004780 Medtr6g005220 Medtr6g005260 Medtr6g005270 Medtr6g005760 Medtr6g006740 Medtr6g007607 Medtr6g007630 Medtr6g007690 Medtr6g007970 Medtr6g008660 Medtr6g008790 Medtr6g008820 Medtr6g008840 Medtr6g009093 Medtr6g011320 Medtr6g011480 Medtr6g011550 Medtr6g012360 Medtr6g012590
Medtr6g012710 Medtr6g012765 Medtr6g013020 Medtr6g013250 Medtr6g013640 Medtr6g014150 Medtr6g014190 Medtr6g014900 Medtr6g015450 Medtr6g015695 Medtr6g015770 Medtr6g015890 Medtr6g016220 Medtr6g016310 Medtr6g016445 Medtr6g016765 Medtr6g017015 Medtr6g017115 Medtr6g017200 Medtr6g018315 Medtr6g018600 Medtr6g018710 Medtr6g021970 Medtr6g022390 Medtr6g022710
Medtr6g023210 Medtr6g024090 Medtr6g024095 Medtr6g024205 Medtr6g024380 Medtr6g024400 Medtr6g025090 Medtr6g025770 Medtr6g027560 Medtr6g027630 Medtr6g027660 Medtr6g027690 Medtr6g027890 Medtr6g028050 Medtr6g028130 Medtr6g029240 Medtr6g029470 Medtr6g029490 Medtr6g033260 Medtr6g033340 Medtr6g033440 Medtr6g033515 Medtr6g033560 Medtr6g033600 Medtr6g033730
Medtr6g033890 Medtr6g033895 Medtr6g034495 Medtr6g034975 Medtr6g035065 Medtr6g037080 Medtr6g037090 Medtr6g037440 Medtr6g037570 Medtr6g038170 Medtr6g038310 Medtr6g038980 Medtr6g041950 Medtr6g042230 Medtr6g042235 Medtr6g042480 Medtr6g043210 Medtr6g043240 Medtr6g043280 Medtr6g043510 Medtr6g043790 Medtr6g043810 Medtr6g044010 Medtr6g044390 Medtr6g045050
Medtr6g045237 Medtr6g045353 Medtr6g045357 Medtr6g045577 Medtr6g045593 Medtr6g045603 Medtr6g045720 Medtr6g046130 Medtr6g048130 Medtr6g048290 Medtr6g048300 Medtr6g048860 Medtr6g052375 Medtr6g052450 Medtr6g052455 Medtr6g053240 Medtr6g053780 Medtr6g059320 Medtr6g059370 Medtr6g059570 Medtr6g059580 Medtr6g059590 Medtr6g059930 Medtr6g060510 Medtr6g060515
Medtr6g060845 Medtr6g061230 Medtr6g061240 Medtr6g065700 Medtr6g068930 Medtr6g069180 Medtr6g069270 Medtr6g069300 Medtr6g069350 Medtr6g069850 Medtr6g071340 Medtr6g071445 Medtr6g071535 Medtr6g071710 Medtr6g072030 Medtr6g072080 Medtr6g072090 Medtr6g072780 Medtr6g075320 Medtr6g076200 Medtr6g077350 Medtr6g077940 Medtr6g078070 Medtr6g078355 Medtr6g078815
Medtr6g079670 Medtr6g079890 Medtr6g080560 Medtr6g081230 Medtr6g081840 Medtr6g082250 Medtr6g083180 Medtr6g083190 Medtr6g084150 Medtr6g084160 Medtr6g084330 Medtr6g084370 Medtr6g084560 Medtr6g084630 Medtr6g086200 Medtr6g086270 Medtr6g086290 Medtr6g086320 Medtr6g086495 Medtr6g086500 Medtr6g086600 Medtr6g086640 Medtr6g087260 Medtr6g087290 Medtr6g088240
Medtr6g088365 Medtr6g088385 Medtr6g088425 Medtr6g088865 Medtr6g088950 Medtr6g089370 Medtr6g090180 Medtr6g090490 Medtr6g090585 Medtr6g091670 Medtr6g092850 Medtr6g406210 Medtr6g445150 Medtr6g445520 Medtr6g452600 Medtr6g452940 Medtr6g453290 Medtr6g453400 Medtr6g464500 Medtr6g464520 Medtr6g464750 Medtr6g465410 Medtr6g465910 Medtr6g471100 Medtr6g471120
Medtr6g471720 Medtr6g471850 Medtr6g477770 Medtr6g478080 Medtr6g478130 Medtr6g488290 Medtr7g004990 Medtr7g005770 Medtr7g006220 Medtr7g006380 Medtr7g006890 Medtr7g007030 Medtr7g007080 Medtr7g007340 Medtr7g007370 Medtr7g007400 Medtr7g007830 Medtr7g009010 Medtr7g009060 Medtr7g009065 Medtr7g009810 Medtr7g010180 Medtr7g010700 Medtr7g010890 Medtr7g011500
Medtr7g011840 Medtr7g011910 Medtr7g011920 Medtr7g012870 Medtr7g012950 Medtr7g013070 Medtr7g013500 Medtr7g013730 Medtr7g014410 Medtr7g015000 Medtr7g015050 Medtr7g015060 Medtr7g015740 Medtr7g016385 Medtr7g017040 Medtr7g017300 Medtr7g017780 Medtr7g021060 Medtr7g021580 Medtr7g021620 Medtr7g021850 Medtr7g022190 Medtr7g022290 Medtr7g022370 Medtr7g022670
Medtr7g022730 Medtr7g022870 Medtr7g023120 Medtr7g023870 Medtr7g023890 Medtr7g023910 Medtr7g023960 Medtr7g024290 Medtr7g024430 Medtr7g024750 Medtr7g025600 Medtr7g025610 Medtr7g026530 Medtr7g026780 Medtr7g027017 Medtr7g027075 Medtr7g027120 Medtr7g027990 Medtr7g028442 Medtr7g028600 Medtr7g028660 Medtr7g029020 Medtr7g029325 Medtr7g031500 Medtr7g031505
Medtr7g031550 Medtr7g031847 Medtr7g032910 Medtr7g033060 Medtr7g033155 Medtr7g033400 Medtr7g033415 Medtr7g033445 Medtr7g033470 Medtr7g033580 Medtr7g033690 Medtr7g033825 Medtr7g034270 Medtr7g034615 Medtr7g034745 Medtr7g035295 Medtr7g035460 Medtr7g037130 Medtr7g037260 Medtr7g037600 Medtr7g037830 Medtr7g038990 Medtr7g039320 Medtr7g039400 Medtr7g039520
Medtr7g045010 Medtr7g045120 Medtr7g050295 Medtr7g050450 Medtr7g050460 Medtr7g052020 Medtr7g052100 Medtr7g052330 Medtr7g052340 Medtr7g053103 Medtr7g053310 Medtr7g053560 Medtr7g055590 Medtr7g055700 Medtr7g055950 Medtr7g056020 Medtr7g056093 Medtr7g056097 Medtr7g056183 Medtr7g056277 Medtr7g056280 Medtr7g056383 Medtr7g056420 Medtr7g056430 Medtr7g056530
Medtr7g056717 Medtr7g057230 Medtr7g057540 Medtr7g058500 Medtr7g058960 Medtr7g059135 Medtr7g060595 Medtr7g061155 Medtr7g062520 Medtr7g062650 Medtr7g063040 Medtr7g063160 Medtr7g063170 Medtr7g063200 Medtr7g063370 Medtr7g063490 Medtr7g063570 Medtr7g063960 Medtr7g064810 Medtr7g065910 Medtr7g066000 Medtr7g066730 Medtr7g066850 Medtr7g066900 Medtr7g066950
Medtr7g066990 Medtr7g067030 Medtr7g067340 Medtr7g068270 Medtr7g068350 Medtr7g068580 Medtr7g069130 Medtr7g069950 Medtr7g070370 Medtr7g070450 Medtr7g070593 Medtr7g071037 Medtr7g071820 Medtr7g072690 Medtr7g072740 Medtr7g072770 Medtr7g073085 Medtr7g073110 Medtr7g073230 Medtr7g073270 Medtr7g073580 Medtr7g074010 Medtr7g074135 Medtr7g074260 Medtr7g074450
Medtr7g074520 Medtr7g075210 Medtr7g075545 Medtr7g075815 Medtr7g075940 Medtr7g076703 Medtr7g076707 Medtr7g076940 Medtr7g077410 Medtr7g077700 Medtr7g077910 Medtr7g077930 Medtr7g077990 Medtr7g078040 Medtr7g078390 Medtr7g078440 Medtr7g078550 Medtr7g078993 Medtr7g079140 Medtr7g079410 Medtr7g080220 Medtr7g080250 Medtr7g080270 Medtr7g080560 Medtr7g080630
Medtr7g080730 Medtr7g080740 Medtr7g080960 Medtr7g081340 Medtr7g081785 Medtr7g082400 Medtr7g082670 Medtr7g082860 Medtr7g083010 Medtr7g083210 Medtr7g083585 Medtr7g083750 Medtr7g083920 Medtr7g084130 Medtr7g084230 Medtr7g084990 Medtr7g085310 Medtr7g086830 Medtr7g086860 Medtr7g087960 Medtr7g087970 Medtr7g087980 Medtr7g087990 Medtr7g088250 Medtr7g088300
Medtr7g088500 Medtr7g088560 Medtr7g088800 Medtr7g088850 Medtr7g088940 Medtr7g090010 Medtr7g090430 Medtr7g090600 Medtr7g091060 Medtr7g091660 Medtr7g091790 Medtr7g092310 Medtr7g092450 Medtr7g092710 Medtr7g092800 Medtr7g092950 Medtr7g093015 Medtr7g093060 Medtr7g093280 Medtr7g093580 Medtr7g093630 Medtr7g093640 Medtr7g093670 Medtr7g093800 Medtr7g094050
Medtr7g094060 Medtr7g094120 Medtr7g094280 Medtr7g094310 Medtr7g094910 Medtr7g095080 Medtr7g095090 Medtr7g095490 Medtr7g095740 Medtr7g095830 Medtr7g096070 Medtr7g096090 Medtr7g096920 Medtr7g096950 Medtr7g097140 Medtr7g097240 Medtr7g098930 Medtr7g099350 Medtr7g099810 Medtr7g099850 Medtr7g099910 Medtr7g100230 Medtr7g100345 Medtr7g100560 Medtr7g100680
Medtr7g100970 Medtr7g101170 Medtr7g101180 Medtr7g101340 Medtr7g101910 Medtr7g101940 Medtr7g102070 Medtr7g102600 Medtr7g102900 Medtr7g103020 Medtr7g103920 Medtr7g104905 Medtr7g105000 Medtr7g105010 Medtr7g105260 Medtr7g105920 Medtr7g106250 Medtr7g106390 Medtr7g106610 Medtr7g106690 Medtr7g107380 Medtr7g107400 Medtr7g107450 Medtr7g108540 Medtr7g108700
Medtr7g109210 Medtr7g109250 Medtr7g109350 Medtr7g110170 Medtr7g110310 Medtr7g110660 Medtr7g110960 Medtr7g111295 Medtr7g111450 Medtr7g111780 Medtr7g111950 Medtr7g112380 Medtr7g113160 Medtr7g113340 Medtr7g113500 Medtr7g113520 Medtr7g113660 Medtr7g113755 Medtr7g113890 Medtr7g114170 Medtr7g114210 Medtr7g114640 Medtr7g114800 Medtr7g115180 Medtr7g115220
Medtr7g115250 Medtr7g115340 Medtr7g116210 Medtr7g116290 Medtr7g116800 Medtr7g116940 Medtr7g117685 Medtr7g117700 Medtr7g405810 Medtr7g405860 Medtr7g405940 Medtr7g407000 Medtr7g407070 Medtr7g445370 Medtr7g445530 Medtr7g445600 Medtr7g445700 Medtr7g445710 Medtr7g446450 Medtr7g451010 Medtr7g451170 Medtr7g451250 Medtr7g451350 Medtr7g451470 Medtr8g006190
Medtr8g006230 Medtr8g006640 Medtr8g006930 Medtr8g007065 Medtr8g007135 Medtr8g007275 Medtr8g009073 Medtr8g009700 Medtr8g009900 Medtr8g009960 Medtr8g010060 Medtr8g010150 Medtr8g011100 Medtr8g011110 Medtr8g011120 Medtr8g011140 Medtr8g011260 Medtr8g011380 Medtr8g011520 Medtr8g011570 Medtr8g011780 Medtr8g012725 Medtr8g012820 Medtr8g012905 Medtr8g013900
Medtr8g014080 Medtr8g014290 Medtr8g014730 Medtr8g015140 Medtr8g015230 Medtr8g015430 Medtr8g015770 Medtr8g015830 Medtr8g015930 Medtr8g016210 Medtr8g016250 Medtr8g016530 Medtr8g017030 Medtr8g017100 Medtr8g017160 Medtr8g017260 Medtr8g017360 Medtr8g018430 Medtr8g018445 Medtr8g018480 Medtr8g018747 Medtr8g018830 Medtr8g018890 Medtr8g019115 Medtr8g019330
Medtr8g019720 Medtr8g020310 Medtr8g020390 Medtr8g020437 Medtr8g020500 Medtr8g020640 Medtr8g020745 Medtr8g021010 Medtr8g021225 Medtr8g021330 Medtr8g021950 Medtr8g022600 Medtr8g022750 Medtr8g023030 Medtr8g023270 Medtr8g023540 Medtr8g023860 Medtr8g024120 Medtr8g026690 Medtr8g027525 Medtr8g027545 Medtr8g027750 Medtr8g027780 Medtr8g027930 Medtr8g027975
Medtr8g028085 Medtr8g028090 Medtr8g028325 Medtr8g028545 Medtr8g028605 Medtr8g028665 Medtr8g028770 Medtr8g030560 Medtr8g030760 Medtr8g030840 Medtr8g031250 Medtr8g032140 Medtr8g032540 Medtr8g035490 Medtr8g035680 Medtr8g035960 Medtr8g036105 Medtr8g036175 Medtr8g036190 Medtr8g037205 Medtr8g037275 Medtr8g037760 Medtr8g037965 Medtr8g038350 Medtr8g038870
Medtr8g040420 Medtr8g040610 Medtr8g040680 Medtr8g040740 Medtr8g041555 Medtr8g041950 Medtr8g042540 Medtr8g042940 Medtr8g044880 Medtr8g045110 Medtr8g045410 Medtr8g046180 Medtr8g051640 Medtr8g052550 Medtr8g054280 Medtr8g057130 Medtr8g058420 Medtr8g058537 Medtr8g058965 Medtr8g060470 Medtr8g060730 Medtr8g060830 Medtr8g061010 Medtr8g061890 Medtr8g062550
Medtr8g062708 Medtr8g063050 Medtr8g063620 Medtr8g063670 Medtr8g064080 Medtr8g064120 Medtr8g064130 Medtr8g064830 Medtr8g064890 Medtr8g064910 Medtr8g066090 Medtr8g066120 Medtr8g066210 Medtr8g067260 Medtr8g067570 Medtr8g068000 Medtr8g068060 Medtr8g068210 Medtr8g068900 Medtr8g069000 Medtr8g069080 Medtr8g069253 Medtr8g069360 Medtr8g069500 Medtr8g069550
Medtr8g070520 Medtr8g070780 Medtr8g070970 Medtr8g071820 Medtr8g072105 Medtr8g072740 Medtr8g072810 Medtr8g073315 Medtr8g073710 Medtr8g073875 Medtr8g073880 Medtr8g073910 Medtr8g074170 Medtr8g074210 Medtr8g074880 Medtr8g074940 Medtr8g075040 Medtr8g075470 Medtr8g075655 Medtr8g076510 Medtr8g076660 Medtr8g076830 Medtr8g076870 Medtr8g076880 Medtr8g076920
Medtr8g077150 Medtr8g077160 Medtr8g077330 Medtr8g077500 Medtr8g077700 Medtr8g077940 Medtr8g078150 Medtr8g078880 Medtr8g079000 Medtr8g079010 Medtr8g079390 Medtr8g079790 Medtr8g080210 Medtr8g081060 Medtr8g083210 Medtr8g083240 Medtr8g083270 Medtr8g083290 Medtr8g083300 Medtr8g085230 Medtr8g085680 Medtr8g086020 Medtr8g086120 Medtr8g086810 Medtr8g087430
Medtr8g087440 Medtr8g087660 Medtr8g088200 Medtr8g088220 Medtr8g088310 Medtr8g088440 Medtr8g088480 Medtr8g089030 Medtr8g089310 Medtr8g089320 Medtr8g089342 Medtr8g089370 Medtr8g089435 Medtr8g089665 Medtr8g089730 Medtr8g089925 Medtr8g089995 Medtr8g090055 Medtr8g090105 Medtr8g090115 Medtr8g090135 Medtr8g090335 Medtr8g090375 Medtr8g091285 Medtr8g091400
Medtr8g091510 Medtr8g091530 Medtr8g091560 Medtr8g091995 Medtr8g092180 Medtr8g092420 Medtr8g092620 Medtr8g092630 Medtr8g093080 Medtr8g093090 Medtr8g093330 Medtr8g093450 Medtr8g093570 Medtr8g093860 Medtr8g093950 Medtr8g094030 Medtr8g094540 Medtr8g094635 Medtr8g094665 Medtr8g094990 Medtr8g095013 Medtr8g095410 Medtr8g096290 Medtr8g096310 Medtr8g096550
Medtr8g096660 Medtr8g096740 Medtr8g096810 Medtr8g097340 Medtr8g098515 Medtr8g098750 Medtr8g099005 Medtr8g099065 Medtr8g099425 Medtr8g099465 Medtr8g099600 Medtr8g099690 Medtr8g099745 Medtr8g099795 Medtr8g101940 Medtr8g102270 Medtr8g102375 Medtr8g102430 Medtr8g102530 Medtr8g103227 Medtr8g103900 Medtr8g104110 Medtr8g104170 Medtr8g104280 Medtr8g104300
Medtr8g104370 Medtr8g104380 Medtr8g104420 Medtr8g104430 Medtr8g104740 Medtr8g104770 Medtr8g104790 Medtr8g105570 Medtr8g106630 Medtr8g107290 Medtr8g107310 Medtr8g107490 Medtr8g409330 Medtr8g442260 Medtr8g442370 Medtr8g442650 Medtr8g442780 Medtr8g442800 Medtr8g445910 Medtr8g446440 Medtr8g446550 Medtr8g446700 Medtr8g461120 Medtr8g461210 Medtr8g461280
Medtr8g463620 Medtr8g463870 Medtr8g463970 Medtr8g464140 Medtr8g465140 Medtr8g465170 Medtr8g466360 Medtr8g466370 Medtr8g466500 Medtr8g466670 Medtr8g466900 Medtr8g467720 Medtr8g467800 Medtr8g468680 Medtr8g468810 Medtr8g468820 Medtr8g468830 Medtr8g468840 Medtr8g468960 Medtr8g469020 Medtr8g469430 Medtr8g469580 Medtr8g469650 Medtr8g469700 Medtr8g470000
Medtr8g471030 Medtr8g479260 Medtr8g487700
